Organism: Populus trichocarpa. PlantSEED functional roles with their genes and reactions; genes were assigned by protein similarity to curated Arabidopsis enzymes.

Ribulose bisphosphate carboxylase large chain (EC 4.1.1.39)
  genes: Potri.013G162700, Potri.T005800, Potri.T124301
  O2 + D-Ribulose 1,5-bisphosphate => 2 H+ + 3-Phosphoglycerate + 2-Phosphoglycolate
  H2O + CO2 + D-Ribulose 1,5-bisphosphate <=> 2 H+ + 2 3-Phosphoglycerate
Ribulose bisphosphate carboxylase small chain (EC 4.1.1.39)
  genes: Potri.004G100000, Potri.017G114600
  O2 + D-Ribulose 1,5-bisphosphate => 2 H+ + 3-Phosphoglycerate + 2-Phosphoglycolate
  H2O + CO2 + D-Ribulose 1,5-bisphosphate <=> 2 H+ + 2 3-Phosphoglycerate
D-glycerate 3-kinase (EC 2.7.1.31), plant type
  genes: Potri.001G177300, Potri.003G058500
  ATP + Glycerate <=> ADP + H+ + 3-Phosphoglycerate
Glutamate-glyoxylate aminotransferase (EC 2.6.1.4)
  genes: Potri.008G187400, Potri.010G045100
  2-Oxoglutarate + Glycine <=> L-Glutamate + Glyoxalate
L-alanine:glyoxylate aminotransferase (EC 2.6.1.44)
  genes: Potri.001G253300, Potri.006G106800, Potri.007G085600, Potri.008G187400, Potri.009G047700, Potri.010G045100, Potri.016G132200
  2-Oxoglutarate + Glycine <=> L-Glutamate + Glyoxalate
  L-Alanine + Glyoxalate <=> Pyruvate + Glycine
Glycolate oxidase (EC 1.1.3.15)
  genes: Potri.001G394400, Potri.003G069300, Potri.003G069400, Potri.003G069600, Potri.004G065200, Potri.011G112700
  O2 + Glycolate => H2O2 + Glyoxalate
Serine--glyoxylate aminotransferase (EC 2.6.1.45)
  genes: Potri.001G253300, Potri.009G047700
  Glyoxalate + L-Serine <=> Glycine + Hydroxypyruvate
NADH-dependent hydroxypyruvate reductase (EC 1.1.1.29)
  genes: Potri.004G175800
  NAD + Glycerate <=> NADH + H+ + Hydroxypyruvate
5,10-methenyltetrahydrofolate to 5-formyltetrahydrofolate hydrolase
  genes: Potri.001G212000, Potri.001G320400, Potri.002G090200, Potri.002G109200, Potri.005G170800, Potri.006G232300, Potri.008G002900, Potri.010G254700, Potri.017G059300
  H2O + 5-10-Methenyltetrahydrofolate <=> H+ + 5-Formyltetrahydrofolate
Phosphoglycolate phosphatase (EC 3.1.3.18)
  genes: Potri.016G004200
  H2O + 2-Phosphoglycolate => Phosphate + Glycolate
Serine hydroxymethyltransferase (EC 2.1.2.1)
  genes: Potri.001G212000, Potri.001G320400, Potri.002G090200, Potri.002G109200, Potri.005G170800, Potri.006G232300, Potri.008G002900, Potri.010G254700, Potri.017G059300
  H2O + Glycine + 5-10-Methylenetetrahydrofolate <=> L-Serine + Tetrahydrofolate
Aminomethyltransferase (glycine cleavage system T protein) (EC 2.1.2.10)
  genes: Potri.004G009600, Potri.011G006800
  NAD + Glycine + Tetrahydrofolate <=> NADH + CO2 + NH3 + 5-10-Methylenetetrahydrofolate
Dihydrolipoamide dehydrogenase of glycine cleavage system, L protein (EC 1.8.1.4)
  genes: Potri.008G100800, Potri.010G151400
  NAD + Glycine + Tetrahydrofolate <=> NADH + CO2 + NH3 + 5-10-Methylenetetrahydrofolate
Glycine cleavage system H protein
  genes: Potri.001G144800, Potri.003G089300, Potri.012G123700, Potri.015G122500
  NAD + Glycine + Tetrahydrofolate <=> NADH + CO2 + NH3 + 5-10-Methylenetetrahydrofolate
Glycine dehydrogenase [decarboxylating] (glycine cleavage system P protein) (EC 1.4.4.2)
  genes: Potri.006G229300
  NAD + Glycine + Tetrahydrofolate <=> NADH + CO2 + NH3 + 5-10-Methylenetetrahydrofolate

PlantSEED subsystem: Photorespiration (oxidative C2 cycle).
Class: Central Carbon
MetaCyc pathways covered: photorespiration